# Predicted complex HSCB-PRRC1
Organism: Homo sapiens
Complex Portal accession: CPX-19182

Components:
- HSCB (Iron-sulfur cluster co-chaperone protein HscB, UniProt Q8IWL3)
- PRRC1 (Protein PRRC1, UniProt Q96M27)

hu.MAP: huMAP3_01462.1
Evidence: machine learning method evidence used in automatic assertion (ECO:0008004)